Peptidoglycan biosynthesis in Weissella thailandensis

Class: Cell wall biogenesis. Proteins placed by automatic annotation (unreviewed entries).

Member: D-alanine--D-alanine ligase (EC 6.3.2.4). Genes: ddl (FOL01_1492, A0A1L6RCU5)
  2 D-alanine + ATP = D-alanyl-D-alanine + ADP + phosphate + H(+) [RHEA:11224]
Member: UDP-N-acetylmuramate dehydrogenase (EC 1.3.1.98). Genes: murB (FOL01_0533, A0A1L6RA74)
  UDP-N-acetyl-alpha-D-muramate + NADP(+) = UDP-N-acetyl-3-O-(1-carboxyvinyl)-alpha-D-glucosamine + NADPH + H(+) [RHEA:12248]
Member: glutamate racemase (EC 5.1.1.3). Genes: murI (FOL01_1224, A0A1L6RC29)
  L-glutamate = D-glutamate [RHEA:12813]
Member: UDP-N-acetylmuramoyl-L-alanine--D-glutamate ligase (EC 6.3.2.9). Genes: murD (FOL01_1414, A0A1L6RCL1)
  UDP-N-acetyl-alpha-D-muramoyl-L-alanine + D-glutamate + ATP = UDP-N-acetyl-alpha-D-muramoyl-L-alanyl-D-glutamate + ADP + phosphate + H(+) [RHEA:16429]
Member: UDP-N-acetylglucosamine 1-carboxyvinyltransferase (EC 2.5.1.7). Genes: murA (FOL01_0307, A0A1L6R9E7)
  phosphoenolpyruvate + UDP-N-acetyl-alpha-D-glucosamine = UDP-N-acetyl-3-O-(1-carboxyvinyl)-alpha-D-glucosamine + phosphate [RHEA:18681]
Member: phospho-N-acetylmuramoyl-pentapeptide-transferase (EC 2.7.8.13). Genes: mraY (FOL01_1415, A0A1L6RCI7)
  UDP-N-acetyl-alpha-D-muramoyl-L-alanyl-gamma-D-glutamyl-L-lysyl-D-alanyl-D-alanine + di-trans,octa-cis-undecaprenyl phosphate = Mur2Ac(oyl-L-Ala-gamma-D-Glu-L-Lys-D-Ala-D-Ala)-di-trans,octa-cis-undecaprenyl diphosphate + UMP [RHEA:21920]
Member: undecaprenyldiphospho-muramoylpentapeptide beta-N-acetylglucosaminyltransferase (EC 2.4.1.227). Genes: murG (FOL01_1413, A0A1L6RCS5)
  Mur2Ac(oyl-L-Ala-gamma-D-Glu-L-Lys-D-Ala-D-Ala)-di-trans,octa-cis-undecaprenyl diphosphate + UDP-N-acetyl-alpha-D-glucosamine = beta-D-GlcNAc-(1->4)-Mur2Ac(oyl-L-Ala-gamma-D-Glu-L-Lys-D-Ala-D-Ala)-di-trans,octa-cis-undecaprenyl diphosphate + UDP + H(+) [RHEA:23192]
Member: UDP-N-acetylmuramate--L-alanine ligase (EC 6.3.2.8). Genes: murC (FOL01_1013, A0A1L6RBL8)
  UDP-N-acetyl-alpha-D-muramate + L-alanine + ATP = UDP-N-acetyl-alpha-D-muramoyl-L-alanine + ADP + phosphate + H(+) [RHEA:23372]
Member: UDP-N-acetylmuramoyl-tripeptide--D-alanyl-D-alanine ligase (EC 6.3.2.10). Genes: murF (FOL01_0361, A0A1L6R9P4)
  D-alanyl-D-alanine + UDP-N-acetyl-alpha-D-muramoyl-L-alanyl-gamma-D-glutamyl-meso-2,6-diaminopimelate + ATP = UDP-N-acetyl-alpha-D-muramoyl-L-alanyl-gamma-D-glutamyl-meso-2,6-diaminopimeloyl-D-alanyl-D-alanine + ADP + phosphate + H(+) [RHEA:28374]
  UDP-N-acetyl-alpha-D-muramoyl-L-alanyl-gamma-D-glutamyl-L-lysine + D-alanyl-D-alanine + ATP = UDP-N-acetyl-alpha-D-muramoyl-L-alanyl-gamma-D-glutamyl-L-lysyl-D-alanyl-D-alanine + ADP + phosphate + H(+) [RHEA:16085]
Member: lipid II isoglutaminyl synthase (glutamine-hydrolyzing) (EC 6.3.5.13); glutaminase (EC 3.5.1.2). Genes: gatD (FOL01_1778, A0A1L6RDJ6)
  beta-D-GlcNAc-(1->4)-Mur2Ac(oyl-L-Ala-gamma-D-Glu-L-Lys-D-Ala-D-Ala)-di-trans,octa-cis-undecaprenyl diphosphate + L-glutamine + ATP + H2O = beta-D-GlcNAc-(1->4)-Mur2Ac(oyl-L-Ala-D-isoglutaminyl-L-Lys-D-Ala-D-Ala)-di-trans,octa-cis-undecaprenyl diphosphate + L-glutamate + ADP + phosphate + H(+) [RHEA:57928]
  L-glutamine + H2O = L-glutamate + NH4(+) [RHEA:15889]
Member: lipid II isoglutaminyl synthase (glutamine-hydrolyzing) (EC 6.3.5.13). Genes: murT (FOL01_1779, A0A1L6RDR6)
  beta-D-GlcNAc-(1->4)-Mur2Ac(oyl-L-Ala-gamma-D-Glu-L-Lys-D-Ala-D-Ala)-di-trans,octa-cis-undecaprenyl diphosphate + L-glutamine + ATP + H2O = beta-D-GlcNAc-(1->4)-Mur2Ac(oyl-L-Ala-D-isoglutaminyl-L-Lys-D-Ala-D-Ala)-di-trans,octa-cis-undecaprenyl diphosphate + L-glutamate + ADP + phosphate + H(+) [RHEA:57928]
  beta-D-GlcNAc-(1->4)-Mur2Ac(oyl-L-Ala-gamma-D-Glu-L-Lys-D-Ala-D-Ala)-di-trans,octa-cis-undecaprenyl diphosphate + ATP = beta-D-GlcNAc-(1->4)-Mur2Ac(oyl-L-Ala-gamma-D-O-P-Glu-L-Lys-D-Ala-D-Ala)-di-trans,octa-cis-undecaprenyl diphosphate + ADP [RHEA:59488]
  beta-D-GlcNAc-(1->4)-Mur2Ac(oyl-L-Ala-gamma-D-O-P-Glu-L-Lys-D-Ala-D-Ala)-di-trans,octa-cis-undecaprenyl diphosphate + NH4(+) = beta-D-GlcNAc-(1->4)-Mur2Ac(oyl-L-Ala-D-isoglutaminyl-L-Lys-D-Ala-D-Ala)-di-trans,octa-cis-undecaprenyl diphosphate + phosphate + H(+) [RHEA:57932]
Other members. Genes: murE (FOL01_0671, A0A1L6RAN3)
